Organism: Flavobacterium aquaticum. Proteins placed by automatic annotation (unreviewed entries).

Member: N-acylneuraminate cytidylyltransferase (EC 2.7.7.43). Genes: B0I03_104225 (A0A327YXR7)
  an N-acylneuraminate + CTP = a CMP-N-acyl-beta-neuraminate + diphosphate [RHEA:11344]

Pathway: N-acetylneuraminate metabolism (amino-sugar metabolism) in Flavobacterium aquaticum.
